One subsystem of EMBL GEMs Buchnera aphidicola Cinara tujafilina, a genome-scale metabolic model of Buchnera aphidicola Cinara tujafilina: 5 reactions.
The model file names no subsystems; reactions are grouped by the subsystem or pathway that their identifiers have in BiGG, VMH, KEGG or MetaCyc, so a group may be only a fragment of its pathway.

1. CTP synthase (glutamine), EC 6.3.4.2
   ATP + L-Glutamine + H2O + UTP => ADP + CTP + L-Glutamate + 2 H+ + Phosphate  (cytosol)

2. IMP cyclohydrolase, EC 3.5.4.10
   H2O + IMP <=> 5-Formamido-1-(5-phospho-D-ribosyl)imidazole-4-carboxamide  (cytosol)

3. IMP dehydrogenase, EC 1.1.1.205
   H2O + IMP + NAD+ => H+ + NADH + Xanthosine 5'-phosphate  (cytosol)

4. GMP synthase, EC 6.3.5.2
   ATP + L-Glutamine + H2O + Xanthosine 5'-phosphate => AMP + L-Glutamate + GMP + 2 H+ + Diphosphate  (cytosol)

5. Guanylate kinase  GMPdATP, EC 2.7.4.8
   DATP + GMP <=> DADP + GDP  (cytosol)

Subsystem: Purine and Pyrimidine Biosynthesis